Nitrogen metabolism in Ferrovum myxofaciens P3G
Subsystem of EMBL GEMs Ferrovum myxofaciens P3G, a genome-scale metabolic model of Ferrovum myxofaciens P3G. It holds 4 reactions and 2 genes.
The model file names no subsystems; reactions are grouped by the subsystem or pathway that their identifiers have in BiGG, VMH, KEGG or MetaCyc, so a group may be only a fragment of its pathway.

1. Allantoinase (ALLTN), EC 3.5.2.5
   Allantoin + H2O -> Allantoate + H+  (cytosol)
   Genes: WP_084190037.1

2. Nitrate reductase (Menaquinol-8) (periplasm) (NO3R2bpp), EC 1.7.99.4
   Menaquinol 8 [cytosol] + Nitrate [periplasm] -> Menaquinone 8 [cytosol] + H2O [periplasm] + Nitrite [periplasm]

3. Nitrite Reductase (Menaquinole-8, periplasm) (NTRIR4pp)
   3 Menaquinol 8 [cytosol] + 2 H+ [periplasm] + Nitrite [periplasm] -> 3 Menaquinone 8 [cytosol] + 2 H2O [periplasm] + Ammonium [periplasm]

4. Ureidoglycolate hydrolase (UGLYCH), EC 3.5.3.19
   2 H+ + H2O + (-)-Ureidoglycolate -> CO2 + Glyoxylate + 2 Ammonium  (cytosol)
   Genes: HO274_RS09410